Organism: Phyllostachys edulis
Source: MapMan bin assignment (PLAZA 5.0)

Genes assigned to this bin (2):
- PH02Gene14668
- PH02Gene05095

MapMan bin: Chromatin organisation > nucleosome remodeling > ISWI chromatin remodeling complexes > ISWI-CDM complex > component MSI3
Identifier: 12.4.2.2.2
Parent bin: Chromatin organisation > nucleosome remodeling > ISWI chromatin remodeling complexes > ISWI-CDM complex
